Type IVB secretion/DNA transfer system in Sanguibacter keddieii DSM 10542

Genome GCF_000024925.1 (Actinomycetota); 1 of 7 orthologous groups present.

- DotG, Type IVB secretion/DNA transfer system protein DotG/IcmE, contains pentapeptide repeats (COG1357): SKED_RS03885 (WP_012865817.1, 286 aa), SKED_RS05255 (WP_012866089.1, 267 aa), SKED_RS19245 (WP_012868456.1, 216 aa)
Not found in this genome: DotC (COG6034), DotD (COG6035), DotE (COG6036), DotF (COG6037), DotH (COG6038), DotN (COG6039)
